Organism: Fusarium coffeatum. Proteins placed by automatic annotation (unreviewed entries).

Member: lycopene beta-cyclase (EC 5.5.1.19); 15-cis-phytoene synthase (EC 2.5.1.32). Genes: FIESC28_01612 (A0A366S8M9)
  all-trans-lycopene = gamma-carotene [RHEA:32219]
  gamma-carotene = all-trans-beta-carotene [RHEA:32239]
  2 (2E,6E,10E)-geranylgeranyl diphosphate = 15-cis-phytoene + 2 diphosphate [RHEA:34475]

Pathway: beta-carotene biosynthesis (carotenoid biosynthesis) in Fusarium coffeatum.
